Organism: 'Nostoc azollae' 0708. Proteins placed by automatic annotation (unreviewed entries).

Sub-pathway: dimethylallyl diphosphate from (2E)-4-hydroxy-3-methylbutenyl diphosphate
Step 1 of 1: 4-hydroxy-3-methylbut-2-enyl diphosphate reductase (EC 1.17.7.4). Genes: ispH (Aazo_1257, D7E3C9)
  isopentenyl diphosphate + 2 oxidized [2Fe-2S]-[ferredoxin] + H2O = (2E)-4-hydroxy-3-methylbut-2-enyl diphosphate + 2 reduced [2Fe-2S]-[ferredoxin] + 2 H(+) [RHEA:24488]
  dimethylallyl diphosphate + 2 oxidized [2Fe-2S]-[ferredoxin] + H2O = (2E)-4-hydroxy-3-methylbut-2-enyl diphosphate + 2 reduced [2Fe-2S]-[ferredoxin] + 2 H(+) [RHEA:24825]

Pathway: dimethylallyl diphosphate biosynthesis (isoprenoid biosynthesis) in 'Nostoc azollae' 0708.
